trehalose degradation V in Hypericibacter adhaerens
Subsystem of Hypericibacter-adhaerens (paromita98/RECONSTRUCTION-OF-GENOME-SCALE-METABOLIC-MODEL), a genome-scale metabolic model of Hypericibacter adhaerens. It holds 8 reactions and 1 gene.

1. ATP:D-glucose 6-phosphotransferase (rxn00216_c0), EC 2.7.1.1, 2.7.1.2
   D-Glucose + ATP => H+ + ADP + D-glucose-6-phosphate  (cytosol)
   Genes: NZ_CP042582_1_3193276_3194184

2. alpha-D-Glucose 1-phosphate 1,6-phosphomutase (rxn00704_c0), EC 5.4.2.2, 2.7.5.1
   Glucose-1-phosphate <=> D-glucose-6-phosphate  (cytosol)

3. D-Ribose 1,5-phosphomutase (rxn00778_c0), EC 5.4.2.2, 2.7.5.1
   Ribose 1-phosphate <=> ribose-5-phosphate  (cytosol)

4. ATP:beta-D-glucose 6-phosphotransferase (rxn01169_c0), EC 2.7.1.1, 2.7.1.2
   ATP + beta-D-Glucose => H+ + ADP + beta-D-Glucose 6-phosphate  (cytosol)
   Genes: NZ_CP042582_1_3193276_3194184

5. alpha-D-glucose 1,6-phosphomutase (rxn12204_c0), EC 5.4.2.2, 2.7.5.1
   Glucose-1-phosphate <=> beta-D-Glucose 6-phosphate  (cytosol)

6. alpha-D-Hexose 1-phosphate 1,6-phosphomutase (rxn02379_c0), EC 5.4.2.2, 2.7.5.1
   alpha-D-Hexose 1-phosphate <=> alpha-D-Hexose 6-phosphate  (cytosol)

7. D-Ribose 1,5-phosphomutase (rxn15115_c0), EC 5.4.2.2, 2.7.5.1
   Ribose 1-phosphate <=> alpha-D-Ribose 5-phosphate  (cytosol)

8. ATP:alpha-D-glucose 6-phosphotransferase (rxn15249_c0), EC 2.7.1.1, 2.7.1.2
   ATP + ALPHA-D-GLUCOSE => H+ + ADP + 6-O-phosphonato-alpha-D-glucopyranose  (cytosol)
   Genes: NZ_CP042582_1_3193276_3194184